Pathway: Vancomycin resistance - Pseudodesulfovibrio portus
KEGG pathway ppor01502
Organism: Pseudodesulfovibrio portus (Prokaryotes > Bacteria > Thermodesulfobacteriota > Pseudodesulfovibrio)
The steps and any description are KEGG's general ones. This genome's genes are matched to them by orthology.
Class: Human Diseases > Drug resistance: antimicrobial

Genes:
- ddl (JCM14722_28140): D-alanine--D-alanine ligase [K01921; EC 6.3.2.4]
- alr (JCM14722_13530): alanine racemase [K01775; EC 5.1.1.1]
- murF (JCM14722_12390): UDP-N-acetylmuramoyl-tripeptide--D-alanyl-D-alanine ligase [K01929; EC 6.3.2.10]
- mraY (JCM14722_12400): phospho-N-acetylmuramoyl-pentapeptide-transferase [K01000; EC 2.7.8.13]
- murG (JCM14722_12430): UDP-N-acetylglucosamine--N-acetylmuramyl-(pentapeptide) pyrophosphoryl-undecaprenol N-acetylglucosamine transferase [K02563; EC 2.4.1.227]
